Pathway: Terpenoid backbone biosynthesis - Drepanopeziza brunnea
KEGG pathway mbe00900
Organism: Drepanopeziza brunnea (Eukaryotes > Fungi > Ascomycetes > Leotiomycetes)
Derived from the reference map by orthology, which does not show that the pathway is active here.
Class: Metabolism > Metabolism of terpenoids and polyketides

Terpenoids, also known as isoprenoids, are a large class of natural products consisting of isoprene (C5) units. There are two biosynthetic pathways, the mevalonate pathway and the non-mevalonate pathway or the MEP/DOXP pathway, for the terpenoid building blocks: isopentenyl diphosphate (IPP) and dimethylallyl diphosphate (DMAPP). The action of prenyltransferases then generates higher-order building blocks: geranyl diphosphate (GPP), farsenyl diphosphate (FPP), and geranylgeranyl diphosphate (GGPP), which are the precursors of monoterpenoids (C10), sesquiterpenoids (C15), and diterpenoids (C20), respectively. Condensation of these building blocks gives rise to the precursors of sterols (C30) and carotenoids (C40). The MEP/DOXP pathway is absent in higher animals and fungi, but in green plants the MEP/DOXP and mevalonate pathways co-exist in separate cellular compartments. The MEP/DOXP pathway, operating in the plastids, is responsible for the formation of essential oil monoterpenes and linalyl acetate, some sesquiterpenes, diterpenes, and carotenoids and phytol. The mevalonate pathway, operating in the cytosol, gives rise to triterpenes, sterols, and most sesquiterpenes.

[C5 isoprenoid biosynthesis, mevalonate pathway (module M00095, complete in this genome)]
1. Acetyl-CoA <=> Acetoacetyl-CoA. 2 Acetyl-CoA <=> CoA + Acetoacetyl-CoA (R00238, EC 2.3.1.9). Catalysed by acetyl-CoA C-acetyltransferase: MBM_01634, MBM_03426.
2. Acetoacetyl-CoA + Acetyl-CoA => (S)-3-Hydroxy-3-methylglutaryl-CoA. (S)-3-Hydroxy-3-methylglutaryl-CoA + CoA <=> Acetyl-CoA + H2O + Acetoacetyl-CoA (R01978, EC 2.3.3.10). Catalysed by hydroxymethylglutaryl-CoA synthase: MBM_06040.
3. (S)-3-Hydroxy-3-methylglutaryl-CoA => (R)-Mevalonate. (R)-Mevalonate + CoA + 2 NADP+ <=> (S)-3-Hydroxy-3-methylglutaryl-CoA + 2 NADPH + 2 H+ (R02082, EC 1.1.1.34). Catalysed by hydroxymethylglutaryl-CoA reductase (NADPH): MBM_03374.
4. (R)-Mevalonate => (R)-5-Phosphomevalonate. ATP + (R)-Mevalonate <=> ADP + (R)-5-Phosphomevalonate (R02245, EC 2.7.1.36). Catalysed by mevalonate kinase: MBM_07806.
5. (R)-5-Phosphomevalonate => (R)-5-Diphosphomevalonate. ATP + (R)-5-Phosphomevalonate <=> ADP + (R)-5-Diphosphomevalonate (R03245, EC 2.7.4.2). Catalysed by phosphomevalonate kinase: MBM_03306.
6. (R)-5-Diphosphomevalonate => Isopentenyl diphosphate. ATP + (R)-5-Diphosphomevalonate <=> ADP + Orthophosphate + Isopentenyl diphosphate + CO2 (R01121, EC 4.1.1.33). Catalysed by diphosphomevalonate decarboxylase: MBM_08033.
7. Isopentenyl diphosphate <=> Dimethylallyl diphosphate (R01123, EC 5.3.3.2). Catalysed by isopentenyl-diphosphate Delta-isomerase: MBM_03281.

[C10-C20 isoprenoid biosynthesis, non-plant eukaryotes (module M00367, complete in this genome)]
1. Dimethylallyl diphosphate + Isopentenyl diphosphate => Geranyl diphosphate. Dimethylallyl diphosphate + Isopentenyl diphosphate <=> Diphosphate + Geranyl diphosphate (R01658, EC 2.5.1.1). Catalysed by farnesyl diphosphate synthase: MBM_06938; geranylgeranyl diphosphate synthase, type III: MBM_04689.
2. Geranyl diphosphate + Isopentenyl diphosphate => trans,trans-Farnesyl diphosphate. Geranyl diphosphate + Isopentenyl diphosphate <=> Diphosphate + trans,trans-Farnesyl diphosphate (R02003, EC 2.5.1.10). Catalysed by farnesyl diphosphate synthase: MBM_06938; geranylgeranyl diphosphate synthase, type III: MBM_04689.
3. trans,trans-Farnesyl diphosphate + Isopentenyl diphosphate => Geranylgeranyl diphosphate. trans,trans-Farnesyl diphosphate + Isopentenyl diphosphate <=> Diphosphate + Geranylgeranyl diphosphate (R02061, EC 2.5.1.29). Catalysed by geranylgeranyl diphosphate synthase, type III: MBM_04689.

[Further reactions]
- trans,trans-Farnesyl diphosphate => ditrans,polycis-Polyprenyl diphosphate. trans,trans-Farnesyl diphosphate + n Isopentenyl diphosphate <=> ditrans,polycis-Polyprenyl diphosphate + n Diphosphate (R05556, EC 2.5.1.87). Catalysed by ditrans,polycis-polyprenyl diphosphate synthase: MBM_04118; dehydrodolichyl diphosphate syntase complex subunit NUS1: MBM_05324.
- trans,trans-Farnesyl diphosphate => all-trans-Hexaprenyl diphosphate. trans,trans-Farnesyl diphosphate + 3 Isopentenyl diphosphate <=> all-trans-Hexaprenyl diphosphate + 3 Diphosphate (R09245, EC 2.5.1.83). Catalysed by hexaprenyl diphosphate synthase: MBM_07123.
- trans,trans-Farnesyl diphosphate => S-Farnesyl protein. trans,trans-Farnesyl diphosphate + Protein-cysteine <=> S-Farnesyl protein + Diphosphate (R09844, EC 2.5.1.58). Catalysed by protein farnesyltransferase subunit beta: MBM_01045; protein farnesyltransferase/geranylgeranyltransferase type-1 subunit alpha: MBM_07807.
- S-Farnesyl protein => Protein C-terminal S-farnesyl-L-cysteine. S-Farnesyl protein + H2O <=> Protein C-terminal S-farnesyl-L-cysteine + Peptide (R09845, EC 3.4.24.84). Catalysed by STE24 endopeptidase: MBM_07823; intramembrane prenyl-peptidase: MBM_08218.
- Protein C-terminal S-farnesyl-L-cysteine => Protein C-terminal S-farnesyl-L-cysteine methyl ester. S-Adenosyl-L-methionine + Protein C-terminal S-farnesyl-L-cysteine <=> S-Adenosyl-L-homocysteine + Protein C-terminal S-farnesyl-L-cysteine methyl ester (R04496, EC 2.1.1.100). Catalysed by protein-S-isoprenylcysteine O-methyltransferase: MBM_04463.
- Farnesylcysteine => 2-trans,6-trans-Farnesal. Farnesylcysteine + Oxygen + H2O <=> 2-trans,6-trans-Farnesal + L-Cysteine + Hydrogen peroxide (R09562, EC 1.8.3.5, 1.8.3.6). Catalysed by prenylcysteine oxidase / farnesylcysteine lyase: MBM_07457.
- Geranylgeranyl diphosphate => all-trans-Hexaprenyl diphosphate. Geranylgeranyl diphosphate + 2 Isopentenyl diphosphate <=> all-trans-Hexaprenyl diphosphate + 2 Diphosphate (R09246, EC 2.5.1.82). Catalysed by hexaprenyl diphosphate synthase: MBM_07123.

[Compounds on the reference map, across all species]
Pyruvate; Acetyl-CoA; D-Glyceraldehyde 3-phosphate; Isopentenyl diphosphate; Dimethylallyl diphosphate; Acetoacetyl-CoA; Geranyl diphosphate; Geranylgeranyl diphosphate; (S)-3-Hydroxy-3-methylglutaryl-CoA; (R)-Mevalonate; trans,trans-Farnesyl diphosphate; (R)-5-Phosphomevalonate; (2E,6E)-Farnesol; (R)-5-Diphosphomevalonate; all-trans-Hexaprenyl diphosphate; cis-1,4-Polyisoprene; 2-trans,6-trans-Farnesal; all-trans-Nonaprenyl diphosphate; all-trans-Octaprenyl diphosphate; all-trans-Heptaprenyl diphosphate; Protein C-terminal S-farnesyl-L-cysteine; di-trans,poly-cis-Undecaprenyl diphosphate; Protein C-terminal S-farnesyl-L-cysteine methyl ester; Phytyl diphosphate; ditrans,polycis-Polyprenyl diphosphate; Polyprenol; 2-C-Methyl-D-erythritol 4-phosphate; 4-(Cytidine 5'-diphospho)-2-C-methyl-D-erythritol; 2-Phospho-4-(cytidine 5'-diphospho)-2-C-methyl-D-erythritol; 1-Deoxy-D-xylulose 5-phosphate; 2-C-Methyl-D-erythritol 2,4-cyclodiphosphate; 1-Hydroxy-2-methyl-2-butenyl 4-diphosphate; Isoprene; 2-cis,6-trans-Farnesyl diphosphate; all-trans-Decaprenyl diphosphate; trans,octacis-Decaprenyl diphosphate; Farnesylcysteine; 2-cis,6-cis-Farnesyl diphosphate; tritrans,heptacis-Undecaprenyl diphosphate; trans,polycis-Polyprenyl diphosphate; S-Farnesyl protein; trans,trans-Farnesyl phosphate; Isopentenyl phosphate; (R)-Mevalonate 3-phosphate; (R)-Mevalonate 3,5-bisphosphate; trans-Anhydromevalonate 5-phosphate

[Modules complete in this genome]
- C10-C20 isoprenoid biosynthesis, non-plant eukaryotes (M00367)
- C5 isoprenoid biosynthesis, mevalonate pathway (M00095)

[Related pathways]
- Glycolysis / Gluconeogenesis; Steroid biosynthesis; Ubiquinone and other terpenoid-quinone biosynthesis; Cysteine and methionine metabolism; N-Glycan biosynthesis; Carotenoid biosynthesis; Sesquiterpenoid and triterpenoid biosynthesis
